MapMan bin: RNA processing > RNA surveillance > exosome complex > associated co-factor activities > SUPERKILLER (SKI) regulation complex > RNA helicase component SKI2
Species: Spirodela polyrhiza
Database: MapMan bin assignment (PLAZA 5.0)
Identifier: 16.4.1.2.6.1
Parent bin: RNA processing > RNA surveillance > exosome complex > associated co-factor activities > SUPERKILLER (SKI) regulation complex

Genes assigned to this bin (1):
- Spipo6G0076300
